Retinol metabolism in [Eubacterium] rectale (metagenomic species pangenome msp_0068)
Subsystem of Gut microbiome atlas model msp_0068, a genome-scale metabolic model of [Eubacterium] rectale (metagenomic species pangenome msp_0068). It holds 3 reactions.
The model file names no subsystems; reactions are grouped by the subsystem or pathway that their identifiers have in BiGG, VMH, KEGG or MetaCyc, so a group may be only a fragment of its pathway.

- NADPH + H+ + Retinal -> NADP + Retinol in the cytosol. retinol: NADP+ oxidoreductase (EC 1.1.1.-, 1.1.1.300), no gene assigned.
- NADPH + H+ + 11-cis-Retinal -> NADP + 11-cis-Retinol in the cytosol. 11-cis-retinol: NADP+ oxidoreductase (EC 1.1.1.-), no gene assigned.
- NADP + 9-cis-Retinol <-> NADPH + H+ + 9-cis-Retinal in the cytosol. rxn11894 (EC 1.1.1.-), no gene assigned.